EMBL GEMs Paenarthrobacter aurescens TC1: Anaplerotic Reactions
Organism: Paenarthrobacter aurescens TC1
8 reactions and 8 genes.
The model file names no subsystems; reactions are grouped by the subsystem or pathway that their identifiers have in BiGG, VMH, KEGG or MetaCyc, so a group may be only a fragment of its pathway.

- Isocitrate → Glyoxylate + Succinate in the cytosol. Isocitrate lyase (EC 4.1.3.1), encoded by WP_011773472.1.
- Acetyl-CoA + Glyoxylate + H2O → CoA + H+ + L-Malate in the cytosol. Malate synthase (EC 2.3.3.9), encoded by WP_011776028.1.
- L-Malate + NAD+ → CO2 + NADH + Pyruvate in the cytosol. Malic enzyme (NAD) (EC 1.1.1.39), encoded by WP_011776440.1.
- L-Malate + NADP+ → CO2 + NADPH + Pyruvate in the cytosol. Malic enzyme (NADP) (EC 1.1.1.40), encoded by WP_011776027.1 or WP_011776440.1.
- H2O + Diphosphate → H+ + 2 Phosphate in the cytosol. Inorganic diphosphatase (EC 3.6.1.1), encoded by WP_014920365.1 or WP_043806300.1.
- H2O + Inorganic triphosphate → H+ + Phosphate + Diphosphate in the cytosol. Inorganic triphosphatase (EC 3.6.1.25), encoded by WP_043806300.1.
- CO2 + H2O + Phosphoenolpyruvate → H+ + Oxaloacetate + Phosphate in the cytosol. Phosphoenolpyruvate carboxylase (EC 4.1.1.31), encoded by WP_011773513.1.
- ATP + Oxaloacetate → ADP + CO2 + Phosphoenolpyruvate in the cytosol. Phosphoenolpyruvate carboxykinase (EC 4.1.1.49), encoded by WP_011773577.1.

Genes: WP_011773472.1, WP_011776028.1, WP_011776440.1, WP_011776027.1, WP_014920365.1, WP_043806300.1, WP_011773513.1, WP_011773577.1